Organism: Chenopodium quinoa
Source: MapMan bin assignment (MapMan store resource 546)

Genes assigned to this bin (6):
aur62000951-ra, aur62005017-ra, aur62038358-ra, aur62038363-ra, aur62040966-ra, aur62043061-ra

MapMan bin: Protein homeostasis > ubiquitin-proteasome system > 26S proteasome > 19S regulatory particle > lid subcomplex > regulatory component RPN5
Identifier: 19.2.5.2.2.2
Parent bin: Protein homeostasis > ubiquitin-proteasome system > 26S proteasome > 19S regulatory particle > lid subcomplex
